Ribosome - Trachymyrmex septentrionalis
KEGG pathway tsep03010
Organism: Trachymyrmex septentrionalis (Eukaryotes > Animals > Insects > Hymenoptera)
Projected from a reference pathway through KEGG orthologs, so not all of it need apply to this organism.
Only part of this genome's gene assignments is listed here.
Class: Genetic Information Processing > Translation

Genes
- RpL10Ab (108745722): large subunit ribosomal protein L10Ae [K02865]
- RpL10 (108753236): large subunit ribosomal protein L10e [K02866]
- mRpL11 (108748901): large subunit ribosomal protein L11 [K02867]
- RpL11 (108753861): large subunit ribosomal protein L11e [K02868]
- RpL12 (108751927): large subunit ribosomal protein L12e [K02870]
- RpL13A (108753712): large subunit ribosomal protein L13Ae [K02872]
- RpL13 (108751672): large subunit ribosomal protein L13e [K02873]
- 108754569: large subunit ribosomal protein L14 [K02874]
- RpL14 (108757288): large subunit ribosomal protein L14e [K02875]
- mRpL15 (108751944): large subunit ribosomal protein L15 [K02876]
- RpL15 (108756792): large subunit ribosomal protein L15e [K02877]
- mRpL16 (108745987): large subunit ribosomal protein L16 [K02878]
- mRpL18 (108755772): large subunit ribosomal protein L18 [K02881]
- RpL18A (108755965): large subunit ribosomal protein L18Ae [K02882]
- RpL18 (108748756): large subunit ribosomal protein L18e [K02883]
- RpL19 (108746384): large subunit ribosomal protein L19e [K02885]
- mRpL20 (108752273): large subunit ribosomal protein L20 [K02887]
- mRpL21 (108748369): large subunit ribosomal protein L21 [K02888]
- RpL21 (108750275): large subunit ribosomal protein L21e [K02889]
- mRpL22 (108755332): large subunit ribosomal protein L22 [K02890]
- 108753436: large subunit ribosomal protein L22e [K02891]
- mRpL23 (108745293): large subunit ribosomal protein L23 [K02892]
- RpL23A (108746780): large subunit ribosomal protein L23Ae [K02893]
- RpL23 (108747363): large subunit ribosomal protein L23e [K02894]
- mRpL24 (108746606): large subunit ribosomal protein L24 [K02895]
- RpL26 (108754248): large subunit ribosomal protein L26e [K02898]
- mRpL27 (108750176): large subunit ribosomal protein L27 [K02899]
- RpL27A (108747573): large subunit ribosomal protein L27Ae [K02900]
- RpL27 (108752963): large subunit ribosomal protein L27e [K02901]
- mRpL28 (108747739): large subunit ribosomal protein L28 [K02902]
- RpL28 (108753010): large subunit ribosomal protein L28e [K02903]
- RpL29 (108752235): large subunit ribosomal protein L29e [K02905]
- mRpL3 (108753212): large subunit ribosomal protein L3 [K02906]
- mRpL30 (108751353): large subunit ribosomal protein L30 [K02907]
- RpL30 (108754663): large subunit ribosomal protein L30e [K02908]
- RpL31 (108745350): large subunit ribosomal protein L31e [K02910]
- RpL32 (108755536): large subunit ribosomal protein L32e [K02912]
- mRpL33 (108748026): large subunit ribosomal protein L33 [K02913]
- mRpL34 (108746419): large subunit ribosomal protein L34 [K02914]
- 108753455: large subunit ribosomal protein L34e [K02915]
- mRpL35 (108752326): large subunit ribosomal protein L35 [K02916]
- RpL35A (108756600): large subunit ribosomal protein L35Ae [K02917]
- RpL35 (108745462): large subunit ribosomal protein L35e [K02918]
- RpL36 (108749652): large subunit ribosomal protein L36e [K02920]
- RpL37A (108756203): large subunit ribosomal protein L37Ae [K02921]
- RpL37a (108756481): large subunit ribosomal protein L37e [K02922]
- RpL38 (108748884): large subunit ribosomal protein L38e [K02923]
- RpL39 (108755341): large subunit ribosomal protein L39e [K02924]
- RpL3 (108751168): large subunit ribosomal protein L3e [K02925]
- RpL40 (108756681): ubiquitin-large subunit ribosomal protein L40e [K02927]
- RpL4 (108755215): large subunit ribosomal protein L4e [K02930]
- RpL6 (108756690): large subunit ribosomal protein L6e [K02934]
- mRpL12 (108750885): large subunit ribosomal protein L7/L12 [K02935]
- RpL7A (108752186): large subunit ribosomal protein L7Ae [K02936]
- RpL7 (108756862): large subunit ribosomal protein L7e [K02937]
- RpL8 (108757110): large subunit ribosomal protein L8e [K02938]
- mRpL9 (108750486): large subunit ribosomal protein L9 [K02939]
- RpL9 (108746364): large subunit ribosomal protein L9e [K02940]
- RpLP0 (108749844): large subunit ribosomal protein LP0 [K02941]
- RpLP1 (108752765): large subunit ribosomal protein LP1 [K02942]
- RpLP2 (108750788): large subunit ribosomal protein LP2 [K02943]
- 108748610: small subunit ribosomal protein S10e [K02947]
- mRpS11 (108753665): small subunit ribosomal protein S11 [K02948]
- RpS11 (108747051): small subunit ribosomal protein S11e [K02949]
- tko (108745467): small subunit ribosomal protein S12 [K02950]
- RpS12 (108750434): small subunit ribosomal protein S12e [K02951]
- 108749881: 40S ribosomal protein S13 [K02953]
- mRpS14 (108750521): small subunit ribosomal protein S14 [K02954]
- Rps14 (108756709): small subunit ribosomal protein S14e [K02955]
- 108746758: small subunit ribosomal protein S15Ae [K02957]
- RpS15 (108745634): small subunit ribosomal protein S15e [K02958]
- mRpS16 (108754317): small subunit ribosomal protein S16 [K02959]
- RpS16 (108747053): small subunit ribosomal protein S16e [K02960]
- mRpS17 (108753668): small subunit ribosomal protein S17 [K02961]
- RpS17 (108746794): small subunit ribosomal protein S17e [K02962]
- mRpS18C (108746508): 28S ribosomal protein S18c, mitochondrial [K02963]
- RpS18 (108747469): small subunit ribosomal protein S18e [K02964]
- 108745559: 40S ribosomal protein S19-like [K02966]
- mRpS2 (108746696): small subunit ribosomal protein S2 [K02967]
- RpS20 (108754320): small subunit ribosomal protein S20e [K02969]
- mRpS21 (108748896): small subunit ribosomal protein S21 [K02970]
- RpS21 (108750504): small subunit ribosomal protein S21e [K02971]
- RpS23 (108756197): small subunit ribosomal protein S23e [K02973]
- RpS24 (108751414): small subunit ribosomal protein S24e [K02974]
- RpS26 (108756603): small subunit ribosomal protein S26e [K02976]
- RpS27A (108753252): ubiquitin-small subunit ribosomal protein S27Ae [K02977]
- RpS27 (108749384): small subunit ribosomal protein S27e [K02978]
- 108746222: 40S ribosomal protein S28 [K02979]
- 108756704: 40S ribosomal protein S28-like [K02979]
- RpS29 (108756985): small subunit ribosomal protein S29e [K02980]
- RpS30 (108756153): small subunit ribosomal protein S30e [K02983]
- RpS3A (108755229): small subunit ribosomal protein S3Ae [K02984]
- RpS4 (108752876): small subunit ribosomal protein S4e [K02987]
- mRpS5 (108755517): small subunit ribosomal protein S5 [K02988]
- RpS5a (108753320): small subunit ribosomal protein S5e [K02989]
- mRpS6 (108753715): small subunit ribosomal protein S6 [K02990]
- RpS6 (108746744): small subunit ribosomal protein S6e [K02991]
- mRpS7 (108753478): small subunit ribosomal protein S7 [K02992]
- RpS8 (108754215): small subunit ribosomal protein S8e [K02995]
- mRpS9 (108755057): small subunit ribosomal protein S9 [K02996]
- RpS9 (108750233): small subunit ribosomal protein S9e [K02997]
- sta (108752652): small subunit ribosomal protein SAe [K02998]
- Rack1 (108757055): guanine nucleotide-binding protein subunit beta-2-like 1 protein [K14753]
- mRpS22 (108754116): small subunit ribosomal protein S22 [K17401]
- mRpS23 (108753361): small subunit ribosomal protein S23 [K17402]
- mRpS24 (108752808): small subunit ribosomal protein S24 [K17403]
- mRpS25 (108750562): small subunit ribosomal protein S25 [K17404]
- mRpS26 (108749606): small subunit ribosomal protein S26 [K17405]
- 108750351: small subunit ribosomal protein S27 [K17406]
- mRpS28 (108754384): small subunit ribosomal protein S28 [K17407]
- mRpS29 (108752478): small subunit ribosomal protein S29 [K17408]
- mRpS30 (108748514): small subunit ribosomal protein S30 [K17409]
- mRpS31 (108751451): small subunit ribosomal protein S31 [K17410]
- mRpS33 (108751702): small subunit ribosomal protein S33 [K17411]
- mRpS34 (108747450): small subunit ribosomal protein S34 [K17412]
- mRpS35 (108748958): small subunit ribosomal protein S35 [K17413]
- 108752047: small subunit ribosomal protein S36 [K17414]
- mRpL37 (108752740): large subunit ribosomal protein L37 [K17418]
- mRpL38 (108748180): large subunit ribosomal protein L38 [K17419]
- mRpL39 (108749128): large subunit ribosomal protein L39 [K17420]
- mRpL41 (108745530): large subunit ribosomal protein L41 [K17422]
- mRpL42 (108749928): large subunit ribosomal protein L42 [K17423]
- mRpL43 (108747181): large subunit ribosomal protein L43 [K17424]
- mRpL44 (108750499): large subunit ribosomal protein L44 [K17425; EC 3.1.26.-]
- mRpL46 (108753164): large subunit ribosomal protein L46 [K17427]
- mRpL47 (108749287): large subunit ribosomal protein L47 [K17428]
- mRpL49 (108753698): large subunit ribosomal protein L49 [K17430]
- mRpL50 (108752899): large subunit ribosomal protein L50 [K17431]
- mRpL51 (108748289): large subunit ribosomal protein L51 [K17432]
- mRpL54 (108746472): large subunit ribosomal protein L54 [K17435]
- mRpL55 (108750322): large subunit ribosomal protein L55 [K17436]
- 108747194: pentatricopeptide repeat domain-containing protein 3 (small subunit ribosomal protein S39) [K17659]
